Coenzyme metabolism > pyridoxalphosphate biosynthesis > pyridoxal 5'-phosphate synthase complex > synthase component
Prasinoderma coloniale, MapMan bin assignment (PLAZA 5.0)

Identifier: 7.7.1.1
Parent bin: Coenzyme metabolism > pyridoxalphosphate biosynthesis > pyridoxal 5'-phosphate synthase complex

Genes assigned to this bin (1):
- PRCOL_00000635
